A KEGG organism pathway
Organism: Echinops telfairi (small Madagascar hedgehog) (Eukaryotes > Animals > Mammals > other Eutheria)
Derived from the reference map by orthology, which does not show that the pathway is active here.

## Interactions and regulation (reference wiring, genes placed by orthology)
Key: -> activation, -| inhibition, => induced expression, =| repressed expression, --- binding, -+- dissociation, ..> indirect effect, -/- lost interaction, ... state change.
PRKCQ -> CARD10/CARD11/CARD14 (phosphorylation)
IL1B -> IL1R1
IL1R1 -> the complex of IRAK1/IRAK4 + MYD88 + TRAF6
the complex of IRAK1/IRAK4 + MYD88 + TRAF6 -> the complex of TAB1/TAB2/TAB3 + MAP3K7
SYK -> BTK (phosphorylation)
the complex of BTK + BLNK -> PLCG2
PRKCB -> CARD10/CARD11/CARD14 (phosphorylation)
TNF -> TNFRSF1A
TNFRSF1A -> the complex of TRAF2/TRAF5 + RIPK1 + TRADD
the complex of TRAF2/TRAF5 + RIPK1 + TRADD -> the complex of TAB1/TAB2/TAB3 + MAP3K7
EDA -> EDAR
EDAR --- EDARADD
EDARADD --- TRAF6
TRAF6 -> the complex of TAB1/TAB2/TAB3 + MAP3K7
the complex of TRAF3 + TRAF6 -> the complex of TAB1/TAB2/TAB3 + MAP3K7
101655890 [BIRC2_3]/101659133 [BIRC2_3]/115869468 [BIRC2_3] ubiquitinates RIPK1
CYLD -| TRAF6
MAP3K7 -> IKBKB (phosphorylation)
IKBKB phosphorylates NFKBIA
NFKBIA -+- the complex of NFKB1 + RELA
the complex of NFKB1 + RELA => 101655890 [BIRC2_3]/101659133 [BIRC2_3]/115869468 [BIRC2_3]; XIAP; BCL2L1/101659262 [BCL2L1]; BCL2; GADD45A/GADD45B/GADD45G; TRAF1/TRAF2; BCL2A1; NFKB2; CXCL8; IL1B; TNF; TNFAIP3; NFKBIA; PTGS2; 101646163 [CCL4]; 101647727 [CXCL1_2_3]/101648039 [CXCL1_2_3]; VCAM1
NFKB1 => CFLAR
101652025 [CD14]/101652337 [CD14] -> TLR4
TLR4 -> the complex of TIRAP + MYD88; the complex of 101651170 [TIRP] + TICAM1/115873309 [TRIF]
the complex of 101651170 [TIRP] + TICAM1/115873309 [TRIF] -> the complex of RIPK1 + TRAF6
the complex of RIPK1 + TRAF6 -> the complex of TAB1/TAB2/TAB3 + MAP3K7
the complex of TIRAP + MYD88 -> the complex of IRAK1/IRAK4 + TRAF6
the complex of IRAK1/IRAK4 + TRAF6 -> the complex of TAB1/TAB2/TAB3 + MAP3K7
TRAF2/TRAF6 -> the complex of TAB1/TAB2/TAB3 + MAP3K7
PPP1R13L -| RELA
CD40LG -> CD40
CD40 --- TRAF6; the complex of TRAF2 + TRAF3
the complex of TRAF2 + TRAF3 -> MAP3K14
MAP3K14 -> CHUK (phosphorylation)
CHUK -> NFKB2 (phosphorylation)
101655890 [BIRC2_3]/101659133 [BIRC2_3]/115869468 [BIRC2_3] ubiquitinates TRAF3
CSNK2A1 group (CSNK2A1, CSNK2A2, CSNK2B, 101651641 [CSNK2A], 105979787 [CSNK2A]) phosphorylates NFKBIA
NFKBIA -+- the complex of NFKB1 + RELA
the complex of NFKB1 + RELA => BCL2L1/101659262 [BCL2L1]; BCL2A1
NFKBIA -+- the complex of NFKB1 + RELA
the complex of NFKB1 + RELA => PLAU; BCL2L1/101659262 [BCL2L1]
TNFSF11 -> TNFRSF11A
TNFRSF11A --- the complex of TRAF6 + TRAF2
the complex of TRAF6 + TRAF2 -> MAP3K14; the complex of TAB1/TAB2/TAB3 + MAP3K7
LTA -> LTBR
LTBR --- the complex of TRAF2 + TRAF5; the complex of TRAF2 + TRAF3
the complex of TRAF2 + TRAF5 -> MAP3K14
MAP3K14 -> the complex of TAB1/TAB2/TAB3 + MAP3K7
the complex of TRAF2 + TRAF3 -> MAP3K14
TNFSF14 -> LTBR
TNFSF13B -> TNFRSF13C
TNFRSF13C --- the complex of TRAF2 + TRAF3
the complex of TRAF2 + TRAF3 -> MAP3K14; BTK
BTK -> the complex of IKBKG + CHUK + IKBKB
the complex of TRAF3 + TRAF6 -> MAP3K14
the complex of RELB + NFKB2 => CCL19; CCL21; CXCL12; TNFSF13B; ICAM1

## Genes
PLCG1 (101651012): 1-phosphatidylinositol 4,5-bisphosphate phosphodiesterase gamma-1 [K01116; EC 3.1.4.11]
PLAU (101644662): urokinase-type plasminogen activator [K01348; EC 3.4.21.73]
BCL2 (101659722): apoptosis regulator Bcl-2 [K02161]
BCL2A1 (101658117): bcl-2-related protein A1 isoform X1 [K02162]
NFKB1 (101662652): nuclear factor NF-kappa-B p105 subunit isoform X1 [K02580]
RIPK1 (101652750): receptor-interacting serine/threonine-protein kinase 1 [K02861; EC 2.7.11.1]
CSNK2A1 (101641785): casein kinase II subunit alpha isoform X1 [K03097; EC 2.7.11.1]
101651641: LOW QUALITY PROTEIN: casein kinase II subunit alpha'-like [K03097; EC 2.7.11.1]
CSNK2A2 (101654183): casein kinase II subunit alpha' [K03097; EC 2.7.11.1]
105979787: casein kinase II subunit alpha'-like [K03097; EC 2.7.11.1]
CSNK2B (101657545): casein kinase II subunit beta [K03115]
TNF (101654642): tumor necrosis factor [K03156]
TNFRSF1A (101657422): tumor necrosis factor receptor superfamily member 1A [K03158]
LTBR (101658048): tumor necrosis factor receptor superfamily member 3 [K03159]
CD40 (123522305): tumor necrosis factor receptor superfamily member 5 [K03160]
CD40LG (101653603): CD40 ligand [K03161]
TRADD (101643813): tumor necrosis factor receptor type 1-associated DEATH domain protein isoform X3 [K03171]
TRAF1 (101663447): LOW QUALITY PROTEIN: TNF receptor-associated factor 1 [K03172]
TRAF2 (101643556): TNF receptor-associated factor 2 [K03173; EC 2.3.2.27]
TRAF3 (101663779): TNF receptor-associated factor 3 isoform X1 [K03174]
TRAF6 (101658809): TNF receptor-associated factor 6 [K03175; EC 2.3.2.27]
IL1R1 (101660872): interleukin-1 receptor type 1 isoform X1 [K04386]
101652025: monocyte differentiation antigen CD14-like [K04391]
101652337: monocyte differentiation antigen CD14-like [K04391]
GADD45A (101641486): growth arrest and DNA damage-inducible protein GADD45 alpha [K04402]
GADD45B (101650390): growth arrest and DNA damage-inducible protein GADD45 beta [K04402]
GADD45G (101660000): growth arrest and DNA damage-inducible protein GADD45 gamma [K04402]
TAB1 (101649684): TGF-beta-activated kinase 1 and MAP3K7-binding protein 1 [K04403]
TAB2 (101642439): TGF-beta-activated kinase 1 and MAP3K7-binding protein 2 [K04404]
MAP3K7 (101647452): mitogen-activated protein kinase kinase kinase 7 isoform X1 [K04427; EC 2.7.11.25]
MAP3K14 (101650553): mitogen-activated protein kinase kinase kinase 14 [K04466; EC 2.7.11.25]
CHUK (101649582): inhibitor of nuclear factor kappa-B kinase subunit alpha [K04467; EC 2.7.11.10]
NFKB2 (101654694): nuclear factor NF-kappa-B p100 subunit isoform X2 [K04469]
IL1B (101639333): interleukin-1 beta [K04519]
BCL2L1 (101644838): bcl-2-like protein 1 isoform X1 [K04570]
101659262: bcl-2-like protein 1 [K04570]
CFLAR (101664220): CASP8 and FADD-like apoptosis regulator isoform X2 [K04724]
XIAP (101662600): E3 ubiquitin-protein ligase XIAP [K04725; EC 2.3.2.27]
ATM (101649302): serine-protein kinase ATM [K04728; EC 2.7.11.1]
MYD88 (101644448): myeloid differentiation primary response protein MyD88 [K04729]
IRAK1 (101652271): interleukin-1 receptor-associated kinase 1 [K04730; EC 2.7.11.1]
IRAK4 (101643108): interleukin-1 receptor-associated kinase 4 isoform X2 [K04733; EC 2.7.11.1]
NFKBIA (101656238): NF-kappa-B inhibitor alpha [K04734]
RELA (101663870): transcription factor p65 [K04735]
TNFRSF11A (101662753): tumor necrosis factor receptor superfamily member 11A [K05147]
TNFRSF13C (101657801): tumor necrosis factor receptor superfamily member 13C [K05151]
EDAR (101652711): tumor necrosis factor receptor superfamily member EDAR [K05162]
LBP (101647583): lipopolysaccharide-binding protein [K05399]
123522309: lipopolysaccharide-binding protein-like [K05399]
LY96 (101645681): lymphocyte antigen 96 [K05400]
TIRAP (101642196): toll/interleukin-1 receptor domain-containing adapter protein isoform X1 [K05403]
101651170: TIR domain-containing adapter molecule 2 [K05409]
LTA (101654325): lymphotoxin-alpha [K05468]
TNFSF11 (101659751): tumor necrosis factor ligand superfamily member 11 [K05473]
TNFSF13B (101640272): tumor necrosis factor ligand superfamily member 13B [K05476]
TNFSF14 (101661569): tumor necrosis factor ligand superfamily member 14 isoform X1 [K05477]
EDA (101663170): ectodysplasin-A [K05480]
101647727: C-X-C motif chemokine 1/2/3 [K05505]
101648039: C-X-C motif chemokine 1/2/3 [K05505]
CCL19 (101642906): C-C motif chemokine 19 [K05512]
TICAM1 (101649346): TIR domain-containing adapter molecule 1 [K05842]
115873309: toll-like receptor adapter molecule 1 [K05842]
LYN (101662820): tyrosine-protein kinase Lyn isoform X1 [K05854; EC 2.7.10.2]
SYK (101654763): tyrosine-protein kinase SYK [K05855; EC 2.7.10.2]
LCK (101638066): tyrosine-protein kinase Lck [K05856; EC 2.7.10.2]
PLCG2 (101644253): 1-phosphatidylinositol 4,5-bisphosphate phosphodiesterase gamma-2 [K05859; EC 3.1.4.11]
ICAM1 (101651441): intercellular adhesion molecule 1 [K06490]
VCAM1 (101651428): vascular cell adhesion protein 1 [K06527]
IKBKB (101657011): inhibitor of nuclear factor kappa-B kinase subunit beta [K07209; EC 2.7.11.10]
IKBKG (101648136): NF-kappa-B essential modulator isoform X1 [K07210]
101641301: tyrosine-protein kinase ZAP-70 isoform X1 [K07360; EC 2.7.10.2]
CARD11 (101638281): caspase recruitment domain-containing protein 11 [K07367]
BCL10 (101646857): B-cell lymphoma/leukemia 10 [K07368]
MALT1 (101655747): mucosa-associated lymphoid tissue lymphoma translocation protein 1 [K07369; EC 3.4.22.-]
BTK (101649952): tyrosine-protein kinase BTK [K07370; EC 2.7.10.2]
BLNK (101656769): B-cell linker protein [K07371]
CYLD (101660776): ubiquitin carboxyl-terminal hydrolase CYLD [K08601; EC 3.4.19.12]
RELB (101643323): transcription factor RelB [K09253]
TRAF5 (101655200): TNF receptor-associated factor 5 [K09849]
CXCL8 (101664548): interleukin-8 [K10030]
CXCL12 (101643882): stromal cell-derived factor 1 [K10031]
PIDD1 (101649262): p53-induced death domain-containing protein 1 isoform X1 [K10130]
TLR4 (101660600): toll-like receptor 4 [K10160]
UBE2I (101654925): SUMO-conjugating enzyme UBC9 [K10577]
TRIM25 (101654193): E3 ubiquitin/ISG15 ligase TRIM25 [K10652; EC 2.3.2.27]
101662463: E3 ubiquitin\/ISG15 ligase TRIM25-like [K10652; EC 2.3.2.27]
TNFAIP3 (101651870): tumor necrosis factor alpha-induced protein 3 [K11859; EC 3.4.19.12]
PTGS2 (101653785): prostaglandin G/H synthase 2 [K11987; EC 1.14.99.1]
TAB3 (101640111): TGF-beta-activated kinase 1 and MAP3K7-binding protein 3 [K12793]
101646163: C-C motif chemokine 4 [K12964]
101655890: baculoviral IAP repeat-containing protein 2/3 [K16060]
101659133: baculoviral IAP repeat-containing protein 2/3 [K16060]
115869468: baculoviral IAP repeat-containing protein 2/3 [K16060]
CCL21 (101643222): C-C motif chemokine 21 [K16062]
PIAS4 (101655298): E3 SUMO-protein ligase PIAS4 [K16065; EC 2.3.2.27]
ERC1 (101659020): ELKS/RAB6-interacting/CAST family member 1 [K16072]
PRKCQ (101653076): protein kinase C theta type [K18052; EC 2.7.11.13]
PRKCB (101657103): protein kinase C beta type [K19662; EC 2.7.11.13]
CARD10 (101662219): caspase recruitment domain-containing protein 10 [K20912]
CARD14 (101643950): caspase recruitment domain-containing protein 14 [K20913]
EDARADD (101658386): ectodysplasin-A receptor-associated adapter protein [K23324]
PARP1 (101654058): poly [ADP-ribose] polymerase 1 [K24070; EC 2.4.2.30]
PPP1R13L (101648693): relA-associated inhibitor [K27356]

The pathway described above: NF-kappa B signaling pathway - Echinops telfairi (small Madagascar hedgehog)
KEGG pathway etf04064
Class: Environmental Information Processing > Signal transduction
